Glycolysis in Roseateles chitinivorans

Class: Carbohydrate degradation. Proteins placed by automatic annotation (unreviewed entries).

Sub-pathway: D-glyceraldehyde 3-phosphate and glycerone phosphate from D-glucose
Step 2 of 4: glucose-6-phosphate isomerase (EC 5.3.1.9). Genes: pgi (CS062_03405, A0A2G9CE38)
  alpha-D-glucose 6-phosphate = beta-D-fructose 6-phosphate [RHEA:11816]
Step 4 of 4: fructose-bisphosphate aldolase (EC 4.1.2.13). Genes: CS062_04250 (A0A2G9CDA9)
  beta-D-fructose 1,6-bisphosphate = D-glyceraldehyde 3-phosphate + dihydroxyacetone phosphate [RHEA:14729]

Sub-pathway: D-glyceraldehyde 3-phosphate from glycerone phosphate
Step 1 of 1: triose-phosphate isomerase (EC 5.3.1.1). Genes: tpiA (CS062_01555, A0A2G9CER1)
  D-glyceraldehyde 3-phosphate = dihydroxyacetone phosphate [RHEA:18585]

Sub-pathway: pyruvate from D-glyceraldehyde 3-phosphate
Step 2 of 5: phosphoglycerate kinase (EC 2.7.2.3). Genes: pgk (CS062_04285, A0A2G9CDF6)
  (2R)-3-phosphoglycerate + ATP = (2R)-3-phospho-glyceroyl phosphate + ADP [RHEA:14801]
Step 3 of 5: phosphoglycerate mutase (2,3-diphosphoglycerate-dependent) (EC 5.4.2.11); phosphoglycerate mutase (2,3-diphosphoglycerate-independent) (EC 5.4.2.12). Genes: gpmA (CS062_00765, A0A2G9CHX1)
  (2R)-2-phosphoglycerate = (2R)-3-phosphoglycerate [RHEA:15901]
Step 4 of 5: phosphopyruvate hydratase (EC 4.2.1.11). Genes: eno (CS062_09130, A0A2G9CAP9)
  (2R)-2-phosphoglycerate = phosphoenolpyruvate + H2O [RHEA:10164]
Step 5 of 5: pyruvate kinase (EC 2.7.1.40). Genes: pyk (CS062_04265, A0A2G9CD60)
  pyruvate + ATP = phosphoenolpyruvate + ADP + H(+) [RHEA:18157]
